XMP biosynthesis via de novo pathway in Mucilaginibacter psychrotolerans

Class: Purine metabolism. Proteins placed by automatic annotation (unreviewed entries).

Sub-pathway: XMP from IMP
Step 1 of 1: IMP dehydrogenase (EC 1.1.1.205). Genes: guaB (E2R66_12810, A0A4Y8SE49)
  IMP + NAD(+) + H2O = XMP + NADH + H(+) [RHEA:11708]
